IMP biosynthesis via salvage pathway in Fodinibius salipaludis

Class: Purine metabolism. Proteins placed by automatic annotation (unreviewed entries).

Sub-pathway: IMP from hypoxanthine
Step 1 of 1: hypoxanthine phosphoribosyltransferase (EC 2.4.2.8). Genes: hpt (CK503_14115, A0A2A2G5Z1)
  GMP + diphosphate = guanine + 5-phospho-alpha-D-ribose 1-diphosphate [RHEA:25424]
  IMP + diphosphate = hypoxanthine + 5-phospho-alpha-D-ribose 1-diphosphate [RHEA:17973]
